PpGpp biosynthesis in Marininema halotolerans

Class: Purine metabolism. Proteins placed by automatic annotation (unreviewed entries).

Sub-pathway: ppGpp from GTP
Step 1 of 2: GTP diphosphokinase (EC 2.7.6.5). Genes: SAMN05444972_105314 (A0A1I6RR77)
  GTP + ATP = guanosine 3'-diphosphate 5'-triphosphate + AMP [RHEA:22088]
